Organism: Amborella trichopoda
Source: MapMan bin assignment (PLAZA 5.0)

Genes assigned to this bin (2):
- ATR1156G012
- ATR1091G073

MapMan bin: Protein biosynthesis > organelle machinery > peptide deformylation > formylmethionine deformylase (PDF)
Identifier: 17.7.6.1
Parent bin: Protein biosynthesis > organelle machinery > peptide deformylation
